L-leucine biosynthesis in Cylindrospermum stagnale PCC 7417

Class: Amino-acid biosynthesis. Proteins placed by automatic annotation (unreviewed entries).

Sub-pathway: L-leucine from 3-methyl-2-oxobutanoate
Step 1 of 4: 2-isopropylmalate synthase (EC 2.3.3.13). Genes: leuA (Cylst_0167, K9WRY7), leuA (Cylst_0795, K9WUD8)
  3-methyl-2-oxobutanoate + acetyl-CoA + H2O = (2S)-2-isopropylmalate + CoA + H(+) [RHEA:21524]
Step 2 of 4: 3-isopropylmalate dehydratase (EC 4.2.1.33). Genes: leuD (Cylst_5763, K9X5K3), leuC (Cylst_5764, K9X6N5)
  (2R,3S)-3-isopropylmalate = (2S)-2-isopropylmalate [RHEA:32287]
Step 3 of 4: 3-isopropylmalate dehydrogenase (EC 1.1.1.85). Genes: leuB (Cylst_2951, K9WY60)
  (2R,3S)-3-isopropylmalate + NAD(+) = 4-methyl-2-oxopentanoate + CO2 + NADH [RHEA:32271]
